DTTP biosynthesis in Aspergillus fumigatus A1163

Class: Pyrimidine metabolism. Proteins placed by automatic annotation (unreviewed entries).

Member: thymidylate synthase (EC 2.1.1.45). Genes: AFUB_098760 (B0YED1)
  dUMP + (6R)-5,10-methylene-5,6,7,8-tetrahydrofolate = 7,8-dihydrofolate + dTMP [RHEA:12104]
